Protein biosynthesis > ribosome biogenesis > large ribosomal subunit (LSU) > LSU processome > 60S ribosomal subunit cytoplasmic maturation
Phyllostachys edulis, MapMan bin assignment (PLAZA 5.0)

Identifier: 17.1.2.2.3
Parent bin: Protein biosynthesis > ribosome biogenesis > large ribosomal subunit (LSU) > LSU processome
Child terms with annotated genes: Protein biosynthesis > ribosome biogenesis > large ribosomal subunit (LSU) > LSU processome > 60S ribosomal subunit cytoplasmic maturation > ribosome assembly GTPase (LSG1) (4); Protein biosynthesis > ribosome biogenesis > large ribosomal subunit (LSU) > LSU processome > 60S ribosomal subunit cytoplasmic maturation > maturation factor (REIL) (2); Protein biosynthesis > ribosome biogenesis > large ribosomal subunit (LSU) > LSU processome > 60S ribosomal subunit cytoplasmic maturation > maturation factor (NSA2) (3); Protein biosynthesis > ribosome biogenesis > large ribosomal subunit (LSU) > LSU processome > 60S ribosomal subunit cytoplasmic maturation > elongation-factor-like regulatory GTPase (Efl1) (1); Protein biosynthesis > ribosome biogenesis > large ribosomal subunit (LSU) > LSU processome > 60S ribosomal subunit cytoplasmic maturation > maturation factor (Sdo1) (2); Protein biosynthesis > ribosome biogenesis > large ribosomal subunit (LSU) > LSU processome > 60S ribosomal subunit cytoplasmic maturation > maturation factor (OLI2) (3); Protein biosynthesis > ribosome biogenesis > large ribosomal subunit (LSU) > LSU processome > 60S ribosomal subunit cytoplasmic maturation > maturation factor (GDP1) (2); Protein biosynthesis > ribosome biogenesis > large ribosomal subunit (LSU) > LSU processome > 60S ribosomal subunit cytoplasmic maturation > ribosome assembly factor (eIF6) (5)

Protein biosynthesis > ribosome biogenesis > large ribosomal subunit (LSU) > LSU processome > 60S ribosomal subunit cytoplasmic maturation > ribosome assembly GTPase (LSG1) (4):
- PH02Gene07576
- PH02Gene16885
- PH02Gene21500
- PH02Gene40497

Protein biosynthesis > ribosome biogenesis > large ribosomal subunit (LSU) > LSU processome > 60S ribosomal subunit cytoplasmic maturation > maturation factor (REIL) (2):
PH02Gene08971, PH02Gene02718

Protein biosynthesis > ribosome biogenesis > large ribosomal subunit (LSU) > LSU processome > 60S ribosomal subunit cytoplasmic maturation > maturation factor (NSA2) (3):
PH02Gene36216, PH02Gene38136, PH02Gene46060

Protein biosynthesis > ribosome biogenesis > large ribosomal subunit (LSU) > LSU processome > 60S ribosomal subunit cytoplasmic maturation > elongation-factor-like regulatory GTPase (Efl1) (1):
- PH02Gene30846

Protein biosynthesis > ribosome biogenesis > large ribosomal subunit (LSU) > LSU processome > 60S ribosomal subunit cytoplasmic maturation > maturation factor (Sdo1) (2):
PH02Gene47796 PH02Gene49238

Protein biosynthesis > ribosome biogenesis > large ribosomal subunit (LSU) > LSU processome > 60S ribosomal subunit cytoplasmic maturation > maturation factor (OLI2) (3):
- PH02Gene08154
- PH02Gene16433
- PH02Gene46088

Protein biosynthesis > ribosome biogenesis > large ribosomal subunit (LSU) > LSU processome > 60S ribosomal subunit cytoplasmic maturation > maturation factor (GDP1) (2):
PH02Gene00880, PH02Gene34590

Protein biosynthesis > ribosome biogenesis > large ribosomal subunit (LSU) > LSU processome > 60S ribosomal subunit cytoplasmic maturation > ribosome assembly factor (eIF6) (5):
- PH02Gene14441
- PH02Gene35754
- PH02Gene16038
- PH02Gene32491
- PH02Gene38064
